Organism: Pseudomonas protegens CHA0. Proteins placed by automatic annotation (unreviewed entries).

Member: enoyl-CoA hydratase (EC 4.2.1.17); 3-hydroxyacyl-CoA dehydrogenase (EC 1.1.1.35); 3-hydroxybutyryl-CoA epimerase (EC 5.1.2.3); Delta(3)-Delta(2)-enoyl-CoA isomerase (EC 5.3.3.8). Genes: fadB3 (PFLCHA0_c19940, A0A2C9EJH6)
  a (3S)-3-hydroxyacyl-CoA = a (2E)-enoyl-CoA + H2O [RHEA:16105]
  a (3S)-3-hydroxyacyl-CoA + NAD(+) = a 3-oxoacyl-CoA + NADH + H(+) [RHEA:22432]
  a 4-saturated-(3S)-3-hydroxyacyl-CoA = a (3E)-enoyl-CoA + H2O [RHEA:20724]
  (3S)-3-hydroxybutanoyl-CoA = (3R)-3-hydroxybutanoyl-CoA [RHEA:21760]
  a (3E)-enoyl-CoA = a 4-saturated (2E)-enoyl-CoA [RHEA:45228]
  a (3Z)-enoyl-CoA = a 4-saturated (2E)-enoyl-CoA [RHEA:45900]
Member: long-chain-acyl-CoA dehydrogenase (EC 1.3.8.8); medium-chain acyl-CoA dehydrogenase (EC 1.3.8.7). Genes: fadE1 (PFLCHA0_c18060, A0A2C9EJ31), fadE2 (PFLCHA0_c29850, A0A2C9EM86)
  a long-chain 2,3-saturated fatty acyl-CoA + oxidized [electron-transfer flavoprotein] + H(+) = a long-chain (2E)-enoyl-CoA + reduced [electron-transfer flavoprotein] [RHEA:17721]
  a medium-chain 2,3-saturated fatty acyl-CoA + oxidized [electron-transfer flavoprotein] + H(+) = a medium-chain (2E)-enoyl-CoA + reduced [electron-transfer flavoprotein] [RHEA:14477]
Member: acetyl-CoA C-acyltransferase (EC 2.3.1.16). Genes: fadA3 (PFLCHA0_c19950, A0A2C9EJE1)
  an acyl-CoA + acetyl-CoA = a 3-oxoacyl-CoA + CoA [RHEA:21564]
Member: 3-hydroxyacyl-CoA dehydrogenase (EC 1.1.1.35). Genes: fadB2 (PFLCHA0_c15180, A0A2C9EI27), fadJ (PFLCHA0_c18730, A0A2C9EJ46)
  a (3S)-3-hydroxyacyl-CoA + NAD(+) = a 3-oxoacyl-CoA + NADH + H(+) [RHEA:22432]
Other members. Genes: PFLCHA0_c32960 (A0A2C9EN16)

Pathway: fatty acid beta-oxidation (lipid metabolism) in Pseudomonas protegens CHA0.
